EMBL GEMs Pandoraea thiooxydans ATSB16: Nucleotides and nucleic acids
Organism: Pandoraea thiooxydans ATSB16
3 reactions and 3 genes.
The model file names no subsystems; reactions are grouped by the subsystem or pathway that their identifiers have in BiGG, VMH, KEGG or MetaCyc, so a group may be only a fragment of its pathway.

reaction | equation | compartment | EC | gene rule | PMID
ADADir: Deoxycytidine kinase | ATP + Deoxycytidine -> ADP + DCMP + H+ | cytosol | 2.7.1.145, 2.7.1.213, 2.7.1.74 | WP_047215964.1 | -
DINSK: Deoxyinosine kinase | ATP + Deoxyinosine -> ADP + DIMP | cytosol | - | WP_047215964.1 | -
URIC: Uricase | 2 H2O + O2 + Urate -> Allantoin + CO2 + Hydrogen peroxide | cytosol | 1.7.3.3 | WP_047213992.1 or WP_047216454.1 | -

Genes: WP_047215964.1, WP_047213992.1, WP_047216454.1